Tetrahydrofolate interconversion in Mycobacterium vicinigordonae

Class: One-carbon metabolism. Proteins placed by automatic annotation (unreviewed entries).

Member: glycine hydroxymethyltransferase (EC 2.1.2.1). Genes: glyA (H0P51_22300, A0A7D6I1P5)
  (6R)-5,10-methylene-5,6,7,8-tetrahydrofolate + glycine + H2O = (6S)-5,6,7,8-tetrahydrofolate + L-serine [RHEA:15481]
Member: methylenetetrahydrofolate dehydrogenase (NADP(+)) (EC 1.5.1.5); methenyltetrahydrofolate cyclohydrolase (EC 3.5.4.9). Genes: folD (H0P51_05840, A0A7D6E2Y3)
  (6R)-5,10-methylene-5,6,7,8-tetrahydrofolate + NADP(+) = (6R)-5,10-methenyltetrahydrofolate + NADPH [RHEA:22812]
  (6R)-5,10-methenyltetrahydrofolate + H2O = (6R)-10-formyltetrahydrofolate + H(+) [RHEA:23700]
